MapMan bin: External stimuli response > pathogen > effector-triggered immunity (ETI) network > TNL-mediated effector-triggered immunity > effector receptor (NLR)
Species: Lotus japonicus
Database: MapMan bin assignment (MapMan store resource 543)
Identifier: 26.9.2.1.1
Parent bin: External stimuli response > pathogen > effector-triggered immunity (ETI) network > TNL-mediated effector-triggered immunity

Genes assigned to this bin (132):
- lotjagi3g1v0213100_lc
- lotjagi4g1v0126300
- lotjagi3g1v0090600
- lotjagi1g1v0231400
- lotjagi1g1v0530700_lc
- lotjagi2g1v0436500
- lotjagi2g1v0310300
- lotjagi6g1v0133200
- lotjagi3g1v0422800
- lotjagi3g1v0045400
- lotjagi1g1v0032300
- lotjagi2g1v0175000_lc
- lotjagi4g1v0453700
- lotjagi3g1v0212000
- lotjagi3g1v0221600
- lotjagi3g1v0212600_lc
- lotjagi5g1v0135800
- lotjagi3g1v0057500
- lotjagi1g1v0541300_lc
- lotjagi1g1v0032500
- lotjagi3g1v0027100
- lotjagi1g1v0639000
- lotjagi2g1v0078100
- lotjagi2g1v0069100
- lotjagi3g1v0385700
- lotjagi2g1v0067900
- lotjagi6g1v0201000
- lotjagi3g1v0421800
- lotjagi2g1v0146300_lc
- lotjagi2g1v0186700
- lotjagi2g1v0098800
- lotjagi1g1v0027700_lc
- lotjagi3g1v0205300
- lotjagi3g1v0238500
- lotjagi3g1v0212200
- lotjagi4g1v0059300
- lotjagi1g1v0039700_lc
- lotjagi1g1v0032400
- lotjagi2g1v0174700
- lotjagi2g1v0180600
- lotjagi1g1v0542700
- lotjagi1g1v0456300
- lotjagi2g1v0207200
- lotjagi3g1v0310400
- lotjagi1g1v0032100
- lotjagi2g1v0311500
- lotjagi3g1v0199400
- lotjagi2g1v0342000
- lotjagi1g1v0233100
- lotjagi3g1v0527200
- lotjagi2g1v0186500
- lotjagi6g1v0195900
- lotjagi3g1v0090500
- lotjagi1g1v0537400_lc
- lotjagi1g1v0039300_lc
- lotjagi3g1v0422400
- lotjagi3g1v0105200
- lotjagi3g1v0254800
- lotjagi1g1v0033400
- lotjagi2g1v0118300
- lotjagi2g1v0186800
- lotjagi1g1v0542100_lc
- lotjagi3g1v0214000
- lotjagi5g1v0295200
- lotjagi2g1v0007600
- lotjagi6g1v0183700
- lotjagi5g1v0018400
- lotjagi1g1v0573000
- lotjagi3g1v0213000
- lotjagi3g1v0422900
- lotjagi1g1v0324100
- lotjagi1g1v0031600
- lotjagi5g1v0211200
- lotjagi1g1v0033200
- lotjagi1g1v0033700
- lotjagi2g1v0131100
- lotjagi4g1v0453900
- lotjagi1g1v0031800_lc
- lotjagi1g1v0045100
- lotjagi6g1v0094600_lc
- lotjagi2g1v0187100_lc
- lotjagi3g1v0422700_lc
- lotjagi2g1v0175300_lc
- lotjagi6g1v0194500
- lotjagi2g1v0341900_lc
- lotjagi3g1v0214600
- lotjagi5g1v0114700
- lotjagi2g1v0174600
- lotjagi3g1v0090300
- lotjagi2g1v0118600
- lotjagi2g1v0175700
- lotjagi1g1v0033300
- lotjagi2g1v0121000_lc
- lotjagi2g1v0175400_lc
- lotjagi2g1v0310200
- lotjagi1g1v0045000_lc
- lotjagi2g1v0120800
- lotjagi2g1v0311700
- lotjagi1g1v0038600_lc
- lotjagi6g1v0183600
- lotjagi2g1v0205800
- lotjagi1g1v0538300_lc
- lotjagi1g1v0044800
- lotjagi4g1v0099400
- lotjagi1g1v0538000_lc
- lotjagi1g1v0038200
- lotjagi5g1v0240400
- lotjagi3g1v0214400
- lotjagi3g1v0425100_lc
- lotjagi3g1v0305800
- lotjagi1g1v0039200_lc
- lotjagi2g1v0178300
- lotjagi1g1v0032900
- lotjagi2g1v0171600
- lotjagi1g1v0542600_lc
- lotjagi3g1v0421500_lc
- lotjagi3g1v0421400
- lotjagi1g1v0274700
- lotjagi1g1v0033600
- lotjagi3g1v0145500
- lotjagi1g1v0032000
- lotjagi1g1v0536600_lc
- lotjagi2g1v0069700
- lotjagi2g1v0180300
- lotjagi3g1v0026800
- lotjagi1g1v0033000
- lotjagi3g1v0190100
- lotjagi2g1v0175200
- lotjagi4g1v0287600
- lotjagi3g1v0422200
- lotjagi3g1v0212400
- lotjagi6g1v0193000
